Organism: Phanerochaete carnosa HHB-10118-sp. Proteins placed by automatic annotation (unreviewed entries).

Other members. Genes: PHACADRAFT_213170 (K5UNL2), PHACADRAFT_264547 (K5VFU4), PHACADRAFT_266189 (K5VPS6), PHACADRAFT_107301 (K5VRG7), PHACADRAFT_205868 (K5W6S6), PHACADRAFT_105071 (K5WJS3)

Pathway: oxidative phosphorylation (energy metabolism) in Phanerochaete carnosa HHB-10118-sp.
